Homologous recombination - Halophilic archaeon
KEGG pathway hah03440
Organism: Halophilic archaeon (Prokaryotes > Archaea > Methanobacteriota > unclassified Halobacteriales)
Projected from a reference pathway through KEGG orthologs, so not all of it need apply to this organism.
Class: Genetic Information Processing > Replication and repair

[Genes]
  Halar_0972: phosphoesterase RecJ domain protein [K07462; EC 3.1.-.-]
  Halar_3478: nucleic acid binding OB-fold tRNA/helicase-type [K07466]
